Organism: Monopterus albus. Proteins placed by automatic annotation (unreviewed entries).

Sub-pathway: D-fructose 6-phosphate from N-acetylneuraminate
Step 4 of 5: N-acetylglucosamine-6-phosphate deacetylase (EC 3.5.1.25). Genes: ENSMALG00000015032.1 (A0A3Q3JXV3)
  N-acetyl-D-glucosamine 6-phosphate + H2O = D-glucosamine 6-phosphate + acetate [RHEA:22936]

Not placed at a step:
Member: N-acylglucosamine 2-epimerase (EC 5.1.3.8). Genes: ENSMALG00000008584.1 (A0A3Q3J1G2)
  an N-acyl-D-glucosamine = an N-acyl-D-mannosamine [RHEA:19033]

Pathway: N-acetylneuraminate degradation (amino-sugar metabolism) in Monopterus albus.
